Benzoate degradation - Proteus hauseri
KEGG pathway phau00362
Organism: Proteus hauseri (Prokaryotes > Bacteria > Enterobacteria > Proteus)
Genes are placed on KEGG's reference pathway by orthology. The organism may not use every step.
Class: Metabolism > Xenobiotics biodegradation and metabolism

[Reactions]
  Cyclohexane-1-carboxylate => trans-4-Hydroxycyclohexanecarboxylate. Cyclohexane-1-carboxylate + 2 Reduced ferredoxin + Oxygen + 2 H+ <=> trans-4-Hydroxycyclohexanecarboxylate + 2 Oxidized ferredoxin + H2O (R13327, EC 1.14.15.40). Catalysed by ferredoxin, 2Fe-2S: fdx (PH4a_01500).
  2-Hydroxymuconate <=> gamma-Oxalocrotonate (R03966, EC 5.3.2.6). Catalysed by 4-oxalocrotonate tautomerase: PH4a_05785.
  3-Oxoadipyl-CoA => Succinyl-CoA + Acetyl-CoA. Succinyl-CoA + Acetyl-CoA <=> CoA + 3-Oxoadipyl-CoA (R00829, EC 2.3.1.16). Catalysed by acetyl-CoA acyltransferase: PH4a_00800, PH4a_09120.
  3-Hydroxypimeloyl-CoA => 3-Oxopimeloyl-CoA. 3-Hydroxypimeloyl-CoA + NAD+ <=> 3-Oxopimeloyl-CoA + NADH + H+ (R05305, EC 1.1.1.35). Catalysed by 3-hydroxyacyl-CoA dehydrogenase / enoyl-CoA hydratase / 3-hydroxybutyryl-CoA epimerase: PH4a_00795; 3-hydroxyacyl-CoA dehydrogenase / enoyl-CoA hydratase / 3-hydroxybutyryl-CoA epimerase / enoyl-CoA isomerase: PH4a_09125.
  3-Oxopimeloyl-CoA => Glutaryl-CoA. 3-Oxopimeloyl-CoA + CoA <=> Glutaryl-CoA + Acetyl-CoA (R05586, EC 2.3.1.16). Catalysed by acetyl-CoA acyltransferase: PH4a_00800, PH4a_09120.
  Crotonoyl-CoA => (S)-3-Hydroxybutanoyl-CoA. (S)-3-Hydroxybutanoyl-CoA <=> Crotonoyl-CoA + H2O (R03026, EC 4.2.1.17). Catalysed by 3-hydroxyacyl-CoA dehydrogenase / enoyl-CoA hydratase / 3-hydroxybutyryl-CoA epimerase: PH4a_00795; 3-hydroxyacyl-CoA dehydrogenase / enoyl-CoA hydratase / 3-hydroxybutyryl-CoA epimerase / enoyl-CoA isomerase: PH4a_09125.
  Acetoacetyl-CoA => Acetyl-CoA. 2 Acetyl-CoA <=> CoA + Acetoacetyl-CoA (R00238, EC 2.3.1.16). Catalysed by acetyl-CoA acyltransferase: PH4a_00800, PH4a_09120.
